3-phosphoinositide biosynthesis

Organism: Humulus lupulus
Source: HopCyc enzyme list, placed on PMN pathways by enzyme name (computationally predicted pathway/genome database)

Reaction steps:
1. a CDP-diacylglycerol + myo-inositol => a 1-phosphatidyl-1D-myo-inositol + CMP + H+ (EC 2.7.8.11; 2.7.8.11-RXN)
   enzyme: phosphatidylinositol synthase, encoded by 007191F.G2, 004765F.G9, 004672F.G20, 003906F.G21
2. a 1-phosphatidyl-1D-myo-inositol + ATP => a 1-phosphatidyl-1D-myo-inositol 3-phosphate + ADP + H+ (EC 2.7.1.137; 1-PHOSPHATIDYLINOSITOL-3-KINASE-RXN)
   enzyme: phosphatidylinositol 3-kinase, encoded by 002197F.G22, 002197F.G23
3. a 1-phosphatidyl-1D-myo-inositol 3-phosphate + ATP => 1-phosphatidyl-1D-myo-inositol 3,5-bisphosphate + ADP + H+ (EC 2.7.1.150; 2.7.1.150-RXN)
   enzyme: phosphatidylinositol-3-phosphate 5-kinase, encoded by 003026F.G19, 001306F.G18, 002847F.G3, 001319F.G50, 003744F.G3, 002024F.G27, 003026F.G18, 002024F.G26, 000680F.G26, 000680F.G25, 003026F.G20
   follows step 4
4. 1-phosphatidyl-1D-myo-inositol 3,5-bisphosphate + H2O => a 1-phosphatidyl-1D-myo-inositol 3-phosphate + phosphate (EC 3.1.3; RXN-10938)
   enzyme: PI(3,5)P25'phosphatase, encoded by 001495F.G11, 000799F.G36, 004405F.G4, 004833F.G8, 003335F.G11, 003374F.G21, 002710F.G7, 001495F.G9, 004833F.G7, 002194F.G44
5. a 1-phosphatidyl-1D-myo-inositol + ATP => a 1-phosphatidyl-1D-myo-inositol 4-phosphate + ADP + H+ (EC 2.7.1.67; 1-PHOSPHATIDYLINOSITOL-KINASE-RXN)
   enzyme: phosphatidylinositol 4-kinase, encoded by 005139F.G22, 006224F.G7, 000875F.G6, 004114F.G10, 002664F.G8, 000157F.G8, 000908F.G14, 000157F.G5, 000157F.G7, 002484F.G12, 004331F.G4, 000157F.G6, 004114F.G9, 007513F.G2, 000157F.G10, 002526F.G5, 000025F.G62
   follows step 1
6. a 1-phosphatidyl-1D-myo-inositol 4-phosphate + ATP => a 1-phosphatidyl-1D-myo-inositol 4,5-bisphosphate + ADP + H+ (EC 2.7.1.68; 2.7.1.68-RXN)
   enzyme: phosphatidylinositol 4 phosphate 5 kinase, encoded by 000372F.G3, 000217F.G39, 002453F.G19, 002678F.G2, 000634F.G5, 000372F.G2, 000804F.G15, 002453F.G18, 004244F.G9, 001314F.G15, 003288F.G13, 002680F.G4, 001254F.G1, 000227F.G21
7. a 1-phosphatidyl-1D-myo-inositol 4,5-bisphosphate + ATP => 1-phosphatidyl-1D-myo-inositol 3,4,5-trisphosphate + ADP + H+ (EC 2.7.1.153; 2.7.1.153-RXN)
   no enzyme is linked to this step in the database
8. a 1-phosphatidyl-1D-myo-inositol 4-phosphate + ATP => a 1-phosphatidyl-1D-myo-inositol 3,4-bisphosphate + ADP + H+ (EC 2.7.1.154; 2.7.1.154-RXN)
   no enzyme is linked to this step in the database
   follows step 5

Genes (58): 007191F.G2, 004765F.G9, 004672F.G20, 003906F.G21, 002197F.G22, 002197F.G23, 003026F.G19, 001306F.G18, 002847F.G3, 001319F.G50, 003744F.G3, 002024F.G27, 003026F.G18, 002024F.G26, 000680F.G26, 000680F.G25, 003026F.G20, 001495F.G11, 000799F.G36, 004405F.G4, 004833F.G8, 003335F.G11, 003374F.G21, 002710F.G7, 001495F.G9, 004833F.G7, 002194F.G44, 005139F.G22, 006224F.G7, 000875F.G6, 004114F.G10, 002664F.G8, 000157F.G8, 000908F.G14, 000157F.G5, 000157F.G7, 002484F.G12, 004331F.G4, 000157F.G6, 004114F.G9, 007513F.G2, 000157F.G10, 002526F.G5, 000025F.G62, 000372F.G3, 000217F.G39, 002453F.G19, 002678F.G2, 000634F.G5, 000372F.G2, 000804F.G15, 002453F.G18, 004244F.G9, 001314F.G15, 003288F.G13, 002680F.G4, 001254F.G1, 000227F.G21

Identifier: PWY-6352
Synonyms: phosphatidylinositol-3,4-bisphosphate biosynthesis; phosphatidylinositol 3-phosphate biosynthesis; phosphatidylinositol-3,4,5-triphosphate biosynthesis
Pathway class: Phospholipid Biosynthesis
Linked pathways: myo-inositol -> myo-inositol biosynthesis
Evidence in the reference record: computational

Summary (from the reference record of this pathway):
Phosphoinositides play a key role in signal transduction in the eukaryotic cell, transmitting signals from the cell surface to modulate intracellular processes. One well known phosphoinositide pathway produces the secondary messengers D-myo-inositol (1,4,5)-trisphosphate and diacylglycerol and is described in D-myo-inositol (1,4,5)-trisphosphate biosynthesis.

The 3-phosphoinositide pathway described here is another one of the major pathways of intracellular signal transduction. At the center of this pathway are the phosphatidylinositol 3-kinases (PI 3-kinases), enzymes that produce the monophosphate phosphatidylinositol 3-phosphate, the bisphosphate phosphatidylinositol 3,4-bisphosphate and the trisphosphate phosphatidylinositol 3,4,5-trisphosphate, all important compounds in signaling cascades that influences a wide variety of cellular functions.

The 3-phosphoinositide pathway has been implicated in growth factor-dependent mitogenesis, membrane ruffling and glucose uptake, cell proliferation, oncogenic transformation, cell survival, cell migration, and intracellular protein trafficking. [PMID 8086005]. Some of the products of the PI 3-kinases, namely phosphatidylinositol 3,4-bisphosphate and the trisphosphate phosphatidylinositol 3,4,5-trisphosphate, are almost absent in quiescent cells but are produced rapidly upon stimulation by a variety of factors, suggesting a likely function as second messengers. In addition, these compounds do not seem to be substrates for phospholipases C [PMID 2553693], and it has been proposed that they may act via the activation of certain protein kinases such as Akt/RAC/PKB and certain protein kinase C isoforms [PMID 8181054, 7798235].

The enzymes responsible for the generation of 3' phosphoinositides, phosphatidylinositol 3-kinases, have been assigned to three classes based on structural similarity, substrate specificity, and probable mechanism of activation [PMID 9247130].

Class I is composed of heterodimeric enzymes, each containing one catalytic subunit, encoded by PIK3CA, PIK3CB, PIK3CG or PIK3CD, and one regulatory subunit, encoded by PIK3R1, PIK3R2, PIK3R3, PIK3R5 or PIK3R6. Even though all class I enzymes can phosphorylate in vitro phosphatidylinositol, a 1-phosphatidyl-1D-myo-inositol 4-phosphate and a 1-phosphatidyl-1D-myo-inositol 4,5-bisphosphate, only the later is beleived to be the in vivo substrate (EC 2.7.1.153).

Class II enzymes are monomeric proteins that are distinguished by a carboxy-terminal C2 (CalB) Ca2+-binding domain [PMID 9632630], and are encoded by PIK3C2A, PIK3C2B and PIK3C2G. They accept several types of substrates, and are the only mammalian enzyme thought to catalyze EC 2.7.1.154.

Class III enzymes are heterodimeric, composed of a catalytic subunit (PIK3C3) and a regulatory subunit (PIK3R4). These enzymes, which are homologs of the yeast Vps34p protein, can only phosphorylate an L-1-phosphatidyl-inositol (EC 2.7.1.137).
